RNA processing > RNA chaperone activities
Carpinus fangiana, MapMan bin assignment (PLAZA 5.0)

Identifier: 16.7
Parent bin: RNA processing
Child terms with annotated genes: RNA processing > RNA chaperone activities > RNA chaperone (CSP) (2); RNA processing > RNA chaperone activities > RNA chaperone (RZ1) (3); RNA processing > RNA chaperone activities > RNA chaperone (LA/IRP2) (1)

RNA processing > RNA chaperone activities > RNA chaperone (CSP) (2):
Cfa005217, Cfa006980

RNA processing > RNA chaperone activities > RNA chaperone (RZ1) (3):
Cfa001800, Cfa001801, Cfa017638

RNA processing > RNA chaperone activities > RNA chaperone (LA/IRP2) (1):
Cfa013347
